Protein lipoylation via endogenous pathway in Halobacteriovorax marinus SJ

Class: Protein modification. Proteins placed by automatic annotation (unreviewed entries).

Sub-pathway: protein N(6)-(lipoyl)lysine from octanoyl-[acyl-carrier-protein]
Step 1 of 2: lipoyl(octanoyl) transferase (EC 2.3.1.181). Genes: lipB (BMS_2608, E1X649)
  octanoyl-[ACP] + L-lysyl-[protein] = N(6)-octanoyl-L-lysyl-[protein] + holo-[ACP] + H(+) [RHEA:17665]
Step 2 of 2: lipoyl synthase (EC 2.8.1.8). Genes: lipA (BMS_2609, E1X650)
  [[Fe-S] cluster scaffold protein carrying a second [4Fe-4S](2+) cluster] + N(6)-octanoyl-L-lysyl-[protein] + 2 oxidized [2Fe-2S]-[ferredoxin] + 2 S-adenosyl-L-methionine + 4 H(+) = [[Fe-S] cluster scaffold protein] + N(6)-[(R)-dihydrolipoyl]-L-lysyl-[protein] + 4 Fe(3+) + 2 hydrogen sulfide + 2 5'-deoxyadenosine + 2 L-methionine + 2 reduced [2Fe-2S]-[ferredoxin] [RHEA:16585]
